AGORA2 Coprococcus comes ERR1022382: Histidine metabolism
Organism: Coprococcus comes ERR1022382
11 reactions and 11 genes.

1. ATP phosphoribosyltransferase (ATPPRT), EC 2.4.2.17
   ATP + 5-Phospho-alpha-D-ribose 1-diphosphate -> Diphosphate + 1-(5-Phosphoribosyl)-ATP  (cytosol)
   Genes: ERR1022382.contigs.RAST.CDS.1802 or (unknown gene and ERR1022382.contigs.RAST.CDS.1801)
   MetaNetX MNXR68424

2. phosphoribosyl-ATP pyrophosphatase (PRATPP), EC 3.6.1.31
   H2O + 1-(5-Phosphoribosyl)-ATP -> H+ + Diphosphate + 1-(5-Phosphoribosyl)-AMP  (cytosol)
   Genes: ERR1022382.contigs.RAST.CDS.1805 and ERR1022382.contigs.RAST.CDS.1805
   MetaNetX MNXR4426

3. phosphoribosyl-AMP cyclohydrolase (PRAMPC), EC 3.5.4.19
   H2O + 1-(5-Phosphoribosyl)-AMP -> 1-(5-Phosphoribosyl)-5-[(5-phosphoribosylamino)methylideneamino]imidazole-4-carboxamide  (cytosol)
   Genes: ERR1022382.contigs.RAST.CDS.1805 and ERR1022382.contigs.RAST.CDS.1805
   MetaNetX MNXR4424

4. 1-(5-phosphoribosyl)-5-[(5-phosphoribosylamino)methylideneamino)imidazole-4-carboxamide isomerase (PRMICI), EC 5.3.1.16
   1-(5-Phosphoribosyl)-5-[(5-phosphoribosylamino)methylideneamino]imidazole-4-carboxamide <-> 5-[(5-phospho-1-deoxyribulos-1-ylamino)methylideneamino]-1-(5-phosphoribosyl)imidazole-4-carboxamide  (cytosol)
   Genes: ERR1022382.contigs.RAST.CDS.1805 or ERR1022382.contigs.RAST.CDS.1929
   MetaNetX MNXR4439

5. Imidazole-glycerol-3-phosphate synthase (IG3PS), EC 2.4.2.-
   L-glutamine + 5-[(5-phospho-1-deoxyribulos-1-ylamino)methylideneamino]-1-(5-phosphoribosyl)imidazole-4-carboxamide -> 5-Amino-1-(5-Phospho-D-ribosyl)imidazole-4-carboxamide + D-erythro-1-(Imidazol-4-yl)glycerol 3-phosphate + L-glutamate + H+  (cytosol)
   Genes: ERR1022382.contigs.RAST.CDS.70 and ERR1022382.contigs.RAST.CDS.71
   MetaNetX MNXR31741

6. imidazoleglycerol-phosphate dehydratase (IGPDH), EC 4.2.1.19
   D-erythro-1-(Imidazol-4-yl)glycerol 3-phosphate -> H2O + 3-(Imidazol-4-yl)-2-oxopropyl phosphate  (cytosol)
   Genes: ERR1022382.contigs.RAST.CDS.1804
   MetaNetX MNXR3090

7. Histidinol-phosphate aminotransferase (EC 2.6.1.9) (HSTPTr)
   2-Oxoglutarate + L-Histidinol phosphate <-> L-glutamate + 3-(Imidazol-4-yl)-2-oxopropyl phosphate  (cytosol)
   Genes: ERR1022382.contigs.RAST.CDS.2081 and unknown gene
   MetaNetX MNXR31722

8. histidinol-phosphatase (HISTP), EC 3.1.3.15
   H2O + L-Histidinol phosphate -> L-Histidinol + phosphate  (cytosol)
   Genes: ERR1022382.contigs.RAST.CDS.1701
   MetaNetX MNXR2969

9. L-histidinol:NAD+ oxidoreductase (HISTDOX)
   L-Histidinol + NAD+ <-> H+ + L-Histidinal + NADH  (cytosol)
   Genes: ERR1022382.contigs.RAST.CDS.1803
   MetaNetX MNXR58251

10. L-histidinal:NAD+ oxidoreductase (HISTLOX)
   H2O + L-Histidinal + NAD+ -> 2 H+ + L-histidine + NADH  (cytosol)
   Genes: ERR1022382.contigs.RAST.CDS.1803
   MetaNetX MNXR59227

11. Imidazole Acetaldeyde Dehydrogenase (IMACTD), EC 1.2.1.3
   H2O + imidazole-4-acetaldehyde + NAD+ -> 2 H+ + imidazol-4-ylacetate + NADH  (cytosol)
   Genes: ERR1022382.contigs.RAST.CDS.2763
   Rhea 31062; KEGG R04065; MetaNetX MNXR95745